Organism: Liparis tanakae. Proteins placed by automatic annotation (unreviewed entries).

Other members. Genes: dph2 (EYF80_024625, A0A4Z2HH76)

Pathway: peptidyl-diphthamide biosynthesis (protein modification) in Liparis tanakae.
